L-methionine biosynthesis via salvage pathway in Asparagus officinalis

Class: Amino-acid biosynthesis. Proteins placed by automatic annotation (unreviewed entries).

Sub-pathway: L-methionine from S-methyl-5-thio-alpha-D-ribose 1-phosphate
Step 1 of 6: S-methyl-5-thioribose-1-phosphate isomerase (EC 5.3.1.23). Genes: A4U43_C09F2680 (A0A5P1E4U5)
  5-(methylsulfanyl)-alpha-D-ribose 1-phosphate = 5-(methylsulfanyl)-D-ribulose 1-phosphate [RHEA:19989]
Step 3 of 6: acireductone synthase (EC 3.1.3.77); methylthioribulose 1-phosphate dehydratase (EC 4.2.1.109). Genes: A4U43_C02F4600 (A0A5P1FFW6)
  5-methylsulfanyl-2,3-dioxopentyl phosphate + H2O = 1,2-dihydroxy-5-(methylsulfanyl)pent-1-en-3-one + phosphate [RHEA:21700]
  5-(methylsulfanyl)-D-ribulose 1-phosphate = 5-methylsulfanyl-2,3-dioxopentyl phosphate + H2O [RHEA:15549]
Step 5 of 6: acireductone dioxygenase (Ni(2+)-requiring) (EC 1.13.11.53); acireductone dioxygenase (Fe(2+)-requiring) (EC 1.13.11.54). Genes: A4U43_C02F13300 (A0A5P1FIU6)
  1,2-dihydroxy-5-(methylsulfanyl)pent-1-en-3-one + O2 = 3-(methylsulfanyl)propanoate + CO + formate + 2 H(+) [RHEA:14161]
  1,2-dihydroxy-5-(methylsulfanyl)pent-1-en-3-one + O2 = 4-methylsulfanyl-2-oxobutanoate + formate + 2 H(+) [RHEA:24504]
Step 5 of 6: acireductone dioxygenase (Fe(2+)-requiring) (EC 1.13.11.54); acireductone dioxygenase (Ni(2+)-requiring) (EC 1.13.11.53). Genes: A4U43_C03F29170 (A0A5P1FGJ7)
  1,2-dihydroxy-5-(methylsulfanyl)pent-1-en-3-one + O2 = 4-methylsulfanyl-2-oxobutanoate + formate + 2 H(+) [RHEA:24504]
  1,2-dihydroxy-5-(methylsulfanyl)pent-1-en-3-one + O2 = 3-(methylsulfanyl)propanoate + CO + formate + 2 H(+) [RHEA:14161]
